Organism: Iningainema tapete BLCC-T55. Proteins placed by automatic annotation (unreviewed entries).

Sub-pathway: 1-deoxy-D-xylulose 5-phosphate from D-glyceraldehyde 3-phosphate and pyruvate
Step 1 of 1: 1-deoxy-D-xylulose-5-phosphate synthase (EC 2.2.1.7). Genes: dxs (ICL16_37720, A0A8J7BZG7)
  D-glyceraldehyde 3-phosphate + pyruvate + H(+) = 1-deoxy-D-xylulose 5-phosphate + CO2 [RHEA:12605]

Pathway: 1-deoxy-D-xylulose 5-phosphate biosynthesis (metabolic intermediate biosynthesis) in Iningainema tapete BLCC-T55.
